GDP-L-fucose biosynthesis via de novo pathway in Kocuria sediminis

Class: Nucleotide-sugar biosynthesis. Proteins placed by automatic annotation (unreviewed entries).

Sub-pathway: GDP-L-fucose from GDP-alpha-D-mannose
Step 2 of 2: GDP-L-fucose synthase (EC 1.1.1.271). Genes: fcl (GMA12_04435, A0A6N8GN63), fcl (GMA12_17915, A0A6N8GUK0)
  GDP-beta-L-fucose + NADP(+) = GDP-4-dehydro-alpha-D-rhamnose + NADPH + H(+) [RHEA:18885]
